A KEGG organism pathway
Organism: Pectobacterium atrosepticum JG10-08 (Prokaryotes > Bacteria > Enterobacteria > Pectobacterium)
The steps and any description are KEGG's general ones. This genome's genes are matched to them by orthology.

## Reaction sequence 1
1) Acetyl-CoA <=> Acetyl phosphate. Acetyl-CoA + Orthophosphate <=> CoA + Acetyl phosphate (R00230, EC 2.3.1.8). Catalysed by phosphate acetyltransferase: EV46_15020.
2) Acetyl phosphate <=> Acetate. ATP + Acetate <=> ADP + Acetyl phosphate (R00315, EC 2.7.2.1). Catalysed by acetate kinase: EV46_15015.

## Reaction sequence 2 (genes listed for only part of it)
1) Acetyl-CoA => Pyruvate. 2 Reduced ferredoxin + Acetyl-CoA + CO2 + 2 H+ <=> 2 Oxidized ferredoxin + Pyruvate + CoA (R01196, EC 1.2.7.1). Catalysed by pyruvate-ferredoxin/flavodoxin oxidoreductase: EV46_03640, EV46_14595. Alternatively: Pyruvate + CoA + Oxidized flavodoxin <=> Acetyl-CoA + CO2 + Reduced flavodoxin (R10866, EC 1.2.8.1). Catalysed by pyruvate-ferredoxin/flavodoxin oxidoreductase: EV46_03640, EV46_14595.
2) Pyruvate => Phosphoenolpyruvate. ATP + Pyruvate + H2O <=> AMP + Phosphoenolpyruvate + Orthophosphate (R00199, EC 2.7.9.2). Catalysed by pyruvate, water dikinase: EV46_08870.
3) Phosphoenolpyruvate => Oxaloacetate. Orthophosphate + Oxaloacetate <=> H2O + Phosphoenolpyruvate + CO2 (R00345, EC 4.1.1.31). Catalysed by phosphoenolpyruvate carboxylase: EV46_00975.
4) Oxaloacetate => (S)-Malate. (S)-Malate + NAD+ <=> Oxaloacetate + NADH + H+ (R00342, EC 1.1.1.37). Catalysed by malate dehydrogenase: EV46_02950.
5) (S)-Malate <=> Fumarate. (S)-Malate <=> Fumarate + H2O (R01082, EC 4.2.1.2). Catalysed by fumarate hydratase, class I: EV46_04170; fumarate hydratase, class II: fumC (EV46_10865).
6) Fumarate <=> Succinate. Quinone + Succinate <=> Hydroquinone + Fumarate (R02164, EC 1.3.5.1). Catalysed by succinate dehydrogenase flavoprotein subunit: sdhA (EV46_06870); succinate dehydrogenase iron-sulfur subunit: sdhB (EV46_06875); succinate dehydrogenase cytochrome b subunit: EV46_06860; succinate dehydrogenase membrane anchor subunit: sdhD (EV46_06865); succinate dehydrogenase flavoprotein subunit: EV46_19475; succinate dehydrogenase iron-sulfur subunit: EV46_19480; succinate dehydrogenase subunit C: EV46_19485; succinate dehydrogenase subunit D: EV46_19490. Alternatively: Succinate + NAD+ <=> Fumarate + NADH + H+ (R00402, EC 1.3.1.6). Catalysed by fumarate reductase (NADH): EV46_09465.
7) Succinate => Succinyl-CoA. ATP + Succinate + CoA <=> ADP + Orthophosphate + Succinyl-CoA (R00405, EC 6.2.1.5). Catalysed by succinyl-CoA synthetase alpha subunit: EV46_06895; succinyl-CoA synthetase beta subunit: sucC (EV46_06890).
8) Succinyl-CoA => 2-Oxoglutarate. Reaction R01197. No gene is listed for this step.
9) 2-Oxoglutarate => Isocitrate. Isocitrate + NADP+ <=> 2-Oxoglutarate + CO2 + NADPH + H+ (R00267, EC 1.1.1.42). Catalysed by isocitrate dehydrogenase: EV46_11750.
10) Isocitrate => cis-Aconitate. Isocitrate <=> cis-Aconitate + H2O (R01900, EC 4.2.1.3). Catalysed by aconitate hydratase 2 / 2-methylisocitrate dehydratase: EV46_18525; aconitate hydratase A / 2-methylisocitrate dehydratase: EV46_09330.
11) cis-Aconitate => Citrate. Citrate <=> cis-Aconitate + H2O (R01325, EC 4.2.1.3). Catalysed by aconitate hydratase 2 / 2-methylisocitrate dehydratase: EV46_18525; aconitate hydratase A / 2-methylisocitrate dehydratase: EV46_09330.
12) Citrate => (3S)-Citryl-CoA. Reaction R01322. No gene is listed for this step.
13) (3S)-Citryl-CoA => Oxaloacetate + Acetyl-CoA. Reaction R00354. No gene is listed for this step.

## Further reactions
* Acetyl-CoA => Malonyl-CoA. ATP + Acetyl-CoA + HCO3- <=> ADP + Orthophosphate + Malonyl-CoA (R00742, EC 6.4.1.2). Catalysed by acetyl-CoA carboxylase, biotin carboxylase subunit: EV46_01435; acetyl-CoA carboxylase carboxyl transferase subunit alpha: EV46_05355; acetyl-CoA carboxylase carboxyl transferase subunit beta: EV46_15105; acetyl-CoA carboxylase biotin carboxyl carrier protein: EV46_01440.
* Acetoacetyl-CoA => Acetyl-CoA. 2 Acetyl-CoA <=> CoA + Acetoacetyl-CoA (R00238, EC 2.3.1.9). Catalysed by acetyl-CoA C-acetyltransferase: EV46_06450.
* CO2 => Formate. CO2 + Hydrogen <=> Formate (R12754, EC 1.17.98.5). Catalysed by formate dehydrogenase (hydrogenase) / hydrogen-dependent carbon dioxide reductase: EV46_06285, EV46_07625.
* 10-Formyltetrahydrofolate => 5,10-Methenyltetrahydrofolate. 5,10-Methenyltetrahydrofolate + H2O <=> 10-Formyltetrahydrofolate + H+ (R01655, EC 3.5.4.9). Catalysed by methylenetetrahydrofolate dehydrogenase (NADP+) / methenyltetrahydrofolate cyclohydrolase: EV46_15590.
* 5,10-Methenyltetrahydrofolate => 5,10-Methylenetetrahydrofolate. 5,10-Methylenetetrahydrofolate + NADP+ <=> 5,10-Methenyltetrahydrofolate + NADPH (R01220, EC 1.5.1.5). Catalysed by methylenetetrahydrofolate dehydrogenase (NADP+) / methenyltetrahydrofolate cyclohydrolase: EV46_15590.
* 5,10-Methylenetetrahydrofolate => 5-Methyltetrahydrofolate. 5-Methyltetrahydrofolate + NAD+ <=> 5,10-Methylenetetrahydrofolate + NADH + H+ (R07168, EC 1.5.1.54). Catalysed by methylenetetrahydrofolate reductase (NADH): metF (EV46_21205).
* Acetate => Acetyl-CoA. ATP + Acetate + CoA <=> AMP + Diphosphate + Acetyl-CoA (R00235, EC 6.2.1.1). Catalysed by acetyl-CoA synthetase: EV46_03565.

This pathway is Carbon fixation pathways in prokaryotes - Pectobacterium atrosepticum JG10-08.
KEGG pathway patr00720
Class: Metabolism > Energy metabolism

Carbon fixation is an important pathway for autotrophs living in various environments. Plants and cyanobacteria fix CO2 as organic compounds using solar energy mainly by the reductive pentose phosphate cycle (also called Calvin cycle, Calvin-Benson cycle, or Calvin-Benson-Bassham cycle). There are, at least, five additional carbon fixation pathways known to exist in autotrophic bacteria and archaea, which differ in reducing compounds, energy source, and oxygen sensitivity of enzymes. (i) The reductive citric acid cycle (Arnon-Buchanan cycle) is found in microaerophiles and anaerobes, such as green sulfur bacteria. In one complete turn of this cycle, four molecules of CO2 are fixed by the enzymes that are sensitive to oxygen, resulting in the production of one molecule of oxaloacetate, which is itself an intermediate of the cycle. (ii) The reductive acetyl-CoA pathway (Wood-Ljungdahl pathway) is found in strictly anaerobic bacteria and archaea (Proteobacteria, Planctomycetes, Spirochaetes, and Euryarchaeota), some of which are methane-forming. A bifunctional enzyme, carbon monoxide dehydrogenase/acetyl-CoA synthase, catalyzes the reactions from CO2 to CO and from CO2 to a methyl group, and then to generate acetyl-CoA. (iii) The 3-hydroxypropionate bicycle is found in some green non-sulphur bacteria of the family Chloroflexaceae. In one complete turn of this bicycle, three molecules of bicarbonate are converted into one molecule of pyruvate. In addition, this bicycle provides the secondary benefit of useful intermediates for biosynthesis: acetyl-CoA, glyoxylate, and succinyl-CoA. (iv) The hydroxypropionate-hydroxybutyrate cycle is found in aerobic Crenarchaeota, Acidianus, Metallosphaera, and Sulfolobales. Some of the intermediates and the carboxylation reactions are the same as in the 3-hydroxypropionate bicycle. One complete turn of this cycle generates two molecules of acetyl-CoA, one of which is reutilized in the the cycle and the other is removed for cell material biosynthesis. (v) The dicarboxylate-hydroxybutyrate cycle was named after its intermediates: succinate (a kind of dicarboxylate) and hydroxybutyrate. This cycle has been found only in Ignicoccus hospitals, a strictly anaerobic hyperthermophilic archaea. Recent genome study suggests that this cycle may exist in Desulfurococcales (to which Ignicoccus belongs) and Thermoproteales (a taxon close to the origin of archaea). The first half of the cycle, from acetyl-CoA to succinate-CoA, corresponds to the reductive citric acid cycle and the latter half of the cycle, from succinate-CoA to two molecules of acetyl-CoA, corresponds to the hydroxypropionate-hydroxybutyrate cycle.

## Modules complete in this genome
* Phosphate acetyltransferase-acetate kinase pathway, acetyl-CoA => acetate (M00579)
